Organism: Erwinia piriflorinigrans CFBP 5888. Proteins placed by automatic annotation (unreviewed entries).

Sub-pathway: L-serine from 3-phospho-D-glycerate
Step 1 of 3: phosphoglycerate dehydrogenase (EC 1.1.1.95); 2-oxoglutarate reductase (EC 1.1.1.399). Genes: serA (EPIR_0702, V5Z469)
  (2R)-3-phosphoglycerate + NAD(+) = 3-phosphooxypyruvate + NADH + H(+) [RHEA:12641]
  (R)-2-hydroxyglutarate + NAD(+) = 2-oxoglutarate + NADH + H(+) [RHEA:49612]
Step 2 of 3: phosphoserine transaminase (EC 2.6.1.52). Genes: serC (EPIR_1445, V5Z704)
  O-phospho-L-serine + 2-oxoglutarate = 3-phosphooxypyruvate + L-glutamate [RHEA:14329]
  4-(phosphooxy)-L-threonine + 2-oxoglutarate = (R)-3-hydroxy-2-oxo-4-phosphooxybutanoate + L-glutamate [RHEA:16573]
Step 3 of 3: phosphoserine phosphatase (EC 3.1.3.3). Genes: serB (EPIR_3018, V5ZAH9)
  O-phospho-L-serine + H2O = L-serine + phosphate [RHEA:21208]
  O-phospho-D-serine + H2O = D-serine + phosphate [RHEA:24873]

Pathway: L-serine biosynthesis (amino-acid biosynthesis) in Erwinia piriflorinigrans CFBP 5888.
